One subsystem of EMBL GEMs Actinoplanes missouriensis 431, a genome-scale metabolic model of Actinoplanes missouriensis 431: 16 reactions and 21 genes.
The model file names no subsystems; reactions are grouped by the subsystem or pathway that their identifiers have in BiGG, VMH, KEGG or MetaCyc, so a group may be only a fragment of its pathway.

1. Allantoate amidinohydrolase  reversible, EC 3.5.3.4
   Allantoate + H2O <=> (-)-Ureidoglycolate + Urea  (cytosol)
   Genes: WP_014441070.1 or WP_041830177.1

2. Phosphoribosylpyrophosphate synthetase, EC 2.7.6.1
   ATP + Alpha-D-Ribose 5-phosphate <=> AMP + H+ + 5-Phospho-alpha-D-ribose 1-diphosphate  (cytosol)
   Genes: WP_014446599.1 or WP_014447606.1

3. ATP phosphoribosyltransferase, EC 2.4.2.17
   ATP + 5-Phospho-alpha-D-ribose 1-diphosphate => Diphosphate + 1-(5-Phosphoribosyl)-ATP  (cytosol)
   Genes: WP_014446295.1

4. Phosphoribosyl-ATP pyrophosphatase, EC 3.6.1.31
   H2O + 1-(5-Phosphoribosyl)-ATP => H+ + Diphosphate + 1-(5-Phosphoribosyl)-AMP  (cytosol)
   Genes: WP_014446296.1

5. Phosphoribosyl-AMP cyclohydrolase, EC 3.5.4.19
   H2O + 1-(5-Phosphoribosyl)-AMP => 1-(5-Phosphoribosyl)-5-[(5-phosphoribosylamino)methylideneamino]imidazole-4-carboxamide  (cytosol)
   Genes: WP_014441678.1

6. 1-(5-phosphoribosyl)-5-[(5-phosphoribosylamino)methylideneamino)imidazole-4-carboxamide isomerase, EC 5.3.1.16
   1-(5-Phosphoribosyl)-5-[(5-phosphoribosylamino)methylideneamino]imidazole-4-carboxamide <=> 5-[(5-phospho-1-deoxyribulos-1-ylamino)methylideneamino]-1-(5-phosphoribosyl)imidazole-4-carboxamide  (cytosol)
   Genes: WP_014441664.1

7. Imidazole-glycerol-3-phosphate synthase, EC 4.1.3.-
   L-Glutamine + 5-[(5-phospho-1-deoxyribulos-1-ylamino)methylideneamino]-1-(5-phosphoribosyl)imidazole-4-carboxamide => 5-Amino-1-(5-Phospho-D-ribosyl)imidazole-4-carboxamide + D-erythro-1-(Imidazol-4-yl)glycerol 3-phosphate + L-Glutamate + H+  (cytosol)
   Genes: WP_014441667.1

8. Imidazoleglycerol-phosphate dehydratase, EC 4.2.1.19
   D-erythro-1-(Imidazol-4-yl)glycerol 3-phosphate => H2O + 3-(Imidazol-4-yl)-2-oxopropyl phosphate  (cytosol)
   Genes: WP_014441660.1

9. Histidinol-phosphate transaminase, EC 2.6.1.9
   L-Glutamate + 3-(Imidazol-4-yl)-2-oxopropyl phosphate => 2-Oxoglutarate + L-Histidinol phosphate  (cytosol)
   Genes: WP_014441203.1 or WP_014441659.1 or WP_014447846.1

10. Histidinol-phosphatase, EC 3.1.3.15
   H2O + L-Histidinol phosphate => L-Histidinol + Phosphate  (cytosol)
   Genes: WP_014442640.1 or WP_014443545.1

11. Histidinol dehydrogenase, EC 1.1.1.23
   H2O + L-Histidinol + 2 NAD+ => 3 H+ + L-Histidine + 2 NADH  (cytosol)
   Genes: WP_014441658.1

12. Histidase r, EC 4.3.1.3
   L-Histidine => Ammonium + Urocanate  (cytosol)
   Genes: WP_014441067.1 or WP_014445264.1

13. Urocanase, EC 4.2.1.49
   H2O + Urocanate => 4-Imidazolone-5-propanoate  (cytosol)
   Genes: WP_014441071.1

14. Imidazolonepropionase, EC 3.5.2.7
   H2O + 4-Imidazolone-5-propanoate => H+ + N-Formimidoyl-L-glutamate  (cytosol)
   Genes: WP_014441068.1

15. FORGLUIH, EC 3.5.3.13
   2 H+ + H2O + N-Formimidoyl-L-glutamate => Ammonia + N-Formyl-L-glutamate  (cytosol)
   Genes: WP_041829553.1

16. N-Formyl-L-glutamate amidohydrolase, EC 3.5.1.68
   H2O + N-Formyl-L-glutamate => Formate + L-Glutamate + 2 H+  (cytosol)

Genes: WP_014441070.1, WP_041830177.1, WP_014446295.1, WP_041829553.1, WP_014441067.1, WP_014445264.1, WP_014441658.1, WP_014442640.1, WP_014443545.1, WP_014441203.1, WP_014441659.1, WP_014447846.1, WP_014441667.1, WP_014441660.1, WP_014441068.1, WP_014441678.1, WP_014446296.1, WP_014441664.1, WP_014446599.1, WP_014447606.1, WP_014441071.1

Subsystem: Histidine metabolism